MapMan bin: Coenzyme metabolism > prenylquinone biosynthesis > 4-hydroxybenzoate biosynthesis
Species: Elaeis guineensis
Database: MapMan bin assignment (PLAZA 5.0)
Identifier: 7.8.1
Parent bin: Coenzyme metabolism > prenylquinone biosynthesis
Child terms with annotated genes: Coenzyme metabolism > prenylquinone biosynthesis > 4-hydroxybenzoate biosynthesis > p-coumarate:CoA ligase (4CL) (4)

Coenzyme metabolism > prenylquinone biosynthesis > 4-hydroxybenzoate biosynthesis > p-coumarate:CoA ligase (4CL) (4):
- p5.00_sc00002_p0057
- p5.00_sc00005_p0201
- p5.00_sc00020_p0065
- p5.00_sc00042_p0069
